One subsystem of Chlorella Ohadii GEM (fayazsoleymani/c_ohadii_GEM), a genome-scale metabolic model of Chlorella ohadii: 3 reactions and 2 genes.

1. antheraxanthin epoxidase
   antheraxanthin + 2 H+ + oxygen + 2 Reduced-ferredoxins => violaxanthin + H2O + 2 Oxidized-ferredoxins  (chloroplast)
   Genes: KAI7846026.1

2. capsorubin synthase, EC 5.3.99.8
   violaxanthin => capsorubin  (cytoplasm)
   Genes: KAI7844238.1

3. capsanthin synthase, EC 5.3.99.8
   antheraxanthin => capsanthin  (cytoplasm)
   Genes: KAI7844238.1

Subsystem: capsanthin and capsorubin biosynthesis